# RNA biosynthesis > RNA polymerase II-dependent transcription > transcription termination

Organism: Trifolium pratense
Source: MapMan bin assignment (PLAZA 5.0)

RNA biosynthesis > RNA polymerase II-dependent transcription > transcription termination > helicase (SEN1) (1):
- TPR.G31778

RNA biosynthesis > RNA polymerase II-dependent transcription > transcription termination > R-loop removal (11):
- TPR.G18108
- TPR.G18473
- TPR.G37294
- TPR.G39273
- TPR.G36329
- TPR.G2321
- TPR.G27501
- TPR.G37916
- TPR.G21819
- TPR.G15420
- TPR.G2319

Identifier: 15.3.6
Parent bin: RNA biosynthesis > RNA polymerase II-dependent transcription
Child terms with annotated genes: RNA biosynthesis > RNA polymerase II-dependent transcription > transcription termination > helicase (SEN1) (1); RNA biosynthesis > RNA polymerase II-dependent transcription > transcription termination > R-loop removal (11)
